Gut microbiome atlas model msp_1814: Butanoate metabolism
Organism: unclassified Parabacteroides (metagenomic species pangenome msp_1814)
5 reactions.
The model file names no subsystems; reactions are grouped by the subsystem or pathway that their identifiers have in BiGG, VMH, KEGG or MetaCyc, so a group may be only a fragment of its pathway.

1. 4-Hydroxybutanoate:NAD+ oxidoreductase (rxn01201), EC 1.1.1.61
   NADH + H+ + 4-Oxobutanoate → NAD + 4-Hydroxybutanoate  (cytosol)

2. acetyl-CoA: 4-hydroxybutanoate CoA transferase (rxn03641), EC 2.8.3.-
   Acetyl-CoA + 4-Hydroxybutanoate ⇌ Acetate + 4-Hydroxybutyryl-CoA  (cytosol)

3. 4-hydroxybutyryl-CoA dehydratase (rxn03642), EC 4.2.1.120
   4-Hydroxybutyryl-CoA ⇌ H2O + 3-Butenoyl-CoA  (cytosol)

4. Vinylacetyl-CoA delta3-delta2-isomerase (rxn02171), EC 5.3.3.3
   3-Butenoyl-CoA ⇌ Crotonyl-CoA  (cytosol)

5. (S,S)-Butane-2,3-diol:NAD+ oxidoreductase (rxn01686), EC 1.1.1.76
   NADH + H+ + ACTN → NAD + (S,S)-2,3-Butanediol  (cytosol)